MapMan bin: Solute transport > carrier-mediated transport > MFS superfamily > DHA-1 family > metal chelator transporter (TCR)
Species: Hordeum vulgare
Database: MapMan bin assignment (PLAZA 5.0)
Identifier: 24.2.2.2.2
Parent bin: Solute transport > carrier-mediated transport > MFS superfamily > DHA-1 family

Genes assigned to this bin (3):
- Horvu_MOREX_1H01G333800
- Horvu_MOREX_5H01G228000
- Horvu_MOREX_6H01G382900
